Organism: Algoriphagus sanaruensis M8-2, genome GCF_001593605.1 (Bacteroidota); 2 of 3 orthologous groups of one pathway present.

- LipA, Lipoate synthase (COG0320; EC 2.8.1.8): AO498_RS00825 (WP_067542383.1, 292 aa)
- LipB, Lipoate-protein ligase B (COG0321; EC 2.3.1.181): AO498_RS00625 (WP_067542276.1, 241 aa)
Not found in this genome: LplA (COG0095)

Pathway or system: Lipoate biosynthesis.
